# Inositol phosphate metabolism - Gloeophyllum trabeum
KEGG pathway gtr00562
Organism: Gloeophyllum trabeum (Eukaryotes > Fungi > Basidiomycetes > Agaricomycetes)
The steps and any description are KEGG's general ones. This genome's genes are matched to them by orthology.
Class: Metabolism > Carbohydrate metabolism

## Inositol phosphate metabolism, PI=> PIP2 => Ins(1,4,5)P3 => Ins(1,3,4,5)P4 (module M00130, partly present)
(1) 1-Phosphatidyl-D-myo-inositol => 1-Phosphatidyl-1D-myo-inositol 4-phosphate. ATP + 1-Phosphatidyl-D-myo-inositol <=> ADP + 1-Phosphatidyl-1D-myo-inositol 4-phosphate (R03361, EC 2.7.1.67). Catalysed by phosphatidylinositol 4-kinase A: GLOTRDRAFT_114478; phosphatidylinositol 4-kinase type 2: GLOTRDRAFT_104978; phosphatidylinositol 4-kinase B: GLOTRDRAFT_72143.
(2) 1-Phosphatidyl-1D-myo-inositol 4-phosphate => 1-Phosphatidyl-D-myo-inositol 4,5-bisphosphate. ATP + 1-Phosphatidyl-1D-myo-inositol 4-phosphate <=> ADP + 1-Phosphatidyl-D-myo-inositol 4,5-bisphosphate (R03469, EC 2.7.1.68). Catalysed by 1-phosphatidylinositol-4-phosphate 5-kinase: GLOTRDRAFT_47223.
(3) 1-Phosphatidyl-D-myo-inositol 4,5-bisphosphate => D-myo-Inositol 1,4,5-trisphosphate. 1-Phosphatidyl-D-myo-inositol 4,5-bisphosphate + H2O <=> D-myo-Inositol 1,4,5-trisphosphate + 1,2-Diacyl-sn-glycerol (R03435, EC 3.1.4.11). Catalysed by phosphatidylinositol phospholipase C, delta: GLOTRDRAFT_140049, GLOTRDRAFT_50083.
(4) D-myo-Inositol 1,4,5-trisphosphate => 1D-myo-Inositol 1,3,4,5-tetrakisphosphate. Reaction R03433. No gene is listed for this step.

## Inositol phosphate metabolism, Ins(1,3,4)P3 => phytate (module M00132, partly present)
(1) 1D-myo-Inositol 1,3,4-trisphosphate => 1D-myo-Inositol 1,3,4,6-tetrakisphosphate. Reaction R03429. No gene is listed for this step.
(2) 1D-myo-Inositol 1,3,4,6-tetrakisphosphate => 1D-myo-Inositol 1,3,4,5,6-pentakisphosphate. ATP + 1D-myo-Inositol 1,3,4,6-tetrakisphosphate <=> ADP + 1D-myo-Inositol 1,3,4,5,6-pentakisphosphate (R03478, EC 2.7.1.140). Catalysed by inositol-polyphosphate multikinase: GLOTRDRAFT_137287.
(3) 1D-myo-Inositol 1,3,4,5,6-pentakisphosphate => Phytic acid. Phytic acid + ADP <=> 1D-myo-Inositol 1,3,4,5,6-pentakisphosphate + ATP (R05202, EC 2.7.1.158). Catalysed by inositol-pentakisphosphate 2-kinase: GLOTRDRAFT_56442.

## Further reactions
  1D-myo-Inositol 3-phosphate => myo-Inositol. 1D-myo-Inositol 3-phosphate + H2O <=> myo-Inositol + Orthophosphate (R01187, EC 3.1.3.25). Catalysed by myo-inositol-1(or 4)-monophosphatase: GLOTRDRAFT_101913.
  1-Phosphatidyl-D-myo-inositol => Inositol 1-phosphate. 1-Phosphatidyl-D-myo-inositol + H2O <=> Inositol 1-phosphate + 1,2-Diacyl-sn-glycerol (R03332, EC 3.1.4.11, 4.6.1.13). Catalysed by 1-phosphatidylinositol phosphodiesterase: GLOTRDRAFT_137236; phosphatidylinositol phospholipase C, delta: GLOTRDRAFT_140049, GLOTRDRAFT_50083.
  Inositol 1-phosphate => myo-Inositol. Inositol 1-phosphate + H2O <=> myo-Inositol + Orthophosphate (R01185, EC 3.1.3.25). Catalysed by myo-inositol-1(or 4)-monophosphatase: GLOTRDRAFT_101913.
  3-Oxopropanoate => Acetyl-CoA. 3-Oxopropanoate + CoA + NAD+ <=> Acetyl-CoA + CO2 + NADH + H+ (R00705, EC 1.2.1.18, 1.2.1.27). Catalysed by malonate-semialdehyde dehydrogenase (acetylating) / methylmalonate-semialdehyde dehydrogenase: GLOTRDRAFT_124283.
  3-Oxopropanoate => Acetyl-CoA. 3-Oxopropanoate + CoA + NADP+ <=> Acetyl-CoA + CO2 + NADPH + H+ (R00706, EC 1.2.1.18). Catalysed by malonate-semialdehyde dehydrogenase (acetylating) / methylmalonate-semialdehyde dehydrogenase: GLOTRDRAFT_124283.
  Glycerone phosphate => D-Glyceraldehyde 3-phosphate. D-Glyceraldehyde 3-phosphate <=> Glycerone phosphate (R01015, EC 5.3.1.1). Catalysed by triosephosphate isomerase (TIM): GLOTRDRAFT_65992.
  myo-Inositol => D-Glucuronate. myo-Inositol + Oxygen <=> D-Glucuronate + H2O (R01184, EC 1.13.99.1). Catalysed by inositol oxygenase: GLOTRDRAFT_82048.
  myo-Inositol => 1-Phosphatidyl-D-myo-inositol. CDP-diacylglycerol + myo-Inositol <=> CMP + 1-Phosphatidyl-D-myo-inositol (R01802, EC 2.7.8.11). Catalysed by CDP-diacylglycerol--inositol 3-phosphatidyltransferase: GLOTRDRAFT_110087.
  1-Phosphatidyl-D-myo-inositol => 1-Phosphatidyl-1D-myo-inositol 3-phosphate. ATP + 1-Phosphatidyl-D-myo-inositol <=> ADP + 1-Phosphatidyl-1D-myo-inositol 3-phosphate (R03362, EC 2.7.1.137). Catalysed by phosphatidylinositol 3-kinase: GLOTRDRAFT_79842.
  1-Phosphatidyl-1D-myo-inositol 3-phosphate => 1-Phosphatidyl-D-myo-inositol. 1-Phosphatidyl-1D-myo-inositol 3-phosphate + H2O <=> 1-Phosphatidyl-D-myo-inositol + Orthophosphate (R03363, EC 3.1.3.67). Catalysed by phosphatidylinositol-3,4,5-trisphosphate 3-phosphatase and dual-specificity protein phosphatase PTEN: GLOTRDRAFT_78720.
  Phosphatidylinositol-3,4,5-trisphosphate => 1-Phosphatidyl-D-myo-inositol 4,5-bisphosphate. Phosphatidylinositol-3,4,5-trisphosphate + H2O <=> 1-Phosphatidyl-D-myo-inositol 4,5-bisphosphate + Orthophosphate (R04513, EC 3.1.3.67). Catalysed by phosphatidylinositol-3,4,5-trisphosphate 3-phosphatase and dual-specificity protein phosphatase PTEN: GLOTRDRAFT_78720.
  1-Phosphatidyl-D-myo-inositol 4,5-bisphosphate => 1-Phosphatidyl-1D-myo-inositol 4-phosphate. 1-Phosphatidyl-D-myo-inositol 4,5-bisphosphate + H2O <=> 1-Phosphatidyl-1D-myo-inositol 4-phosphate + Orthophosphate (R04404, EC 3.1.3.36). Catalysed by inositol polyphosphate 5-phosphatase INPP5B/F: GLOTRDRAFT_49816, GLOTRDRAFT_50045; synaptojanin: GLOTRDRAFT_113896.
  1-Phosphatidyl-1D-myo-inositol 3-phosphate => 1-Phosphatidyl-1D-myo-inositol 3,5-bisphosphate. ATP + 1-Phosphatidyl-1D-myo-inositol 3-phosphate <=> ADP + 1-Phosphatidyl-1D-myo-inositol 3,5-bisphosphate (R05802, EC 2.7.1.150). Catalysed by 1-phosphatidylinositol-3-phosphate 5-kinase: GLOTRDRAFT_134891, GLOTRDRAFT_139979.
  1-Phosphatidyl-1D-myo-inositol 3,5-bisphosphate => 1-Phosphatidyl-1D-myo-inositol 5-phosphate. 1-Phosphatidyl-1D-myo-inositol 3,5-bisphosphate + H2O <=> 1-Phosphatidyl-1D-myo-inositol 5-phosphate + Orthophosphate (R10928, EC 3.1.3.95). Catalysed by myotubularin-related protein 6/7/8: GLOTRDRAFT_114539.
  Phosphatidylinositol-3,4,5-trisphosphate => 1-Phosphatidyl-1D-myo-inositol 3,4-bisphosphate. Phosphatidylinositol-3,4,5-trisphosphate + H2O <=> 1-Phosphatidyl-1D-myo-inositol 3,4-bisphosphate + Orthophosphate (R09827, EC 3.1.3.36). Catalysed by inositol polyphosphate 5-phosphatase INPP5B/F: GLOTRDRAFT_49816, GLOTRDRAFT_50045; synaptojanin: GLOTRDRAFT_113896.
  1-Phosphatidyl-1D-myo-inositol 3,5-bisphosphate => 1-Phosphatidyl-1D-myo-inositol 3-phosphate. 1-Phosphatidyl-1D-myo-inositol 3,5-bisphosphate + H2O <=> 1-Phosphatidyl-1D-myo-inositol 3-phosphate + Orthophosphate (R12124, EC 3.1.3.-). Catalysed by phosphatidylinositol 3,5-bisphosphate 5-phosphatase: GLOTRDRAFT_138581.
  1-Phosphatidyl-1D-myo-inositol 4-phosphate => 1-Phosphatidyl-D-myo-inositol. 1-Phosphatidyl-1D-myo-inositol 4-phosphate + H2O <=> 1-Phosphatidyl-D-myo-inositol + Orthophosphate (R11680, EC 3.1.3.-). Catalysed by phosphatidylinositol 4-phosphatase: GLOTRDRAFT_53684; phosphatidylinositol 4-phosphatase: GLOTRDRAFT_114553.
  myo-Inositol 4-phosphate => myo-Inositol. myo-Inositol 4-phosphate + H2O <=> myo-Inositol + Orthophosphate (R01186, EC 3.1.3.25). Catalysed by myo-inositol-1(or 4)-monophosphatase: GLOTRDRAFT_101913.
  D-myo-Inositol 1,4,5-trisphosphate => 1D-myo-Inositol 1,4,5,6-tetrakisphosphate. ATP + D-myo-Inositol 1,4,5-trisphosphate <=> ADP + 1D-myo-Inositol 1,4,5,6-tetrakisphosphate (R05800, EC 2.7.1.151). Catalysed by inositol-polyphosphate multikinase: GLOTRDRAFT_137287.
  1D-myo-Inositol 1,4,5,6-tetrakisphosphate => 1D-myo-Inositol 1,3,4,5,6-pentakisphosphate. ATP + 1D-myo-Inositol 1,4,5,6-tetrakisphosphate <=> ADP + 1D-myo-Inositol 1,3,4,5,6-pentakisphosphate (R05801, EC 2.7.1.151). Catalysed by inositol-polyphosphate multikinase: GLOTRDRAFT_137287.
  Phytic acid => 1-Diphosinositol pentakisphosphate. ATP + Phytic acid <=> ADP + 1-Diphosinositol pentakisphosphate (R05799, EC 2.7.4.24). Catalysed by inositol-hexakisphosphate/diphosphoinositol-pentakisphosphate 1-kinase: GLOTRDRAFT_136149.
  1-Diphosinositol pentakisphosphate => 1D-myo-Inositol 1,5-bis(diphosphate) 2,3,4,6-tetrakisphosphate. ATP + 1-Diphosinositol pentakisphosphate <=> ADP + 1D-myo-Inositol 1,5-bis(diphosphate) 2,3,4,6-tetrakisphosphate (R10548, EC 2.7.4.21). Catalysed by inositol-hexakisphosphate 5-kinase: GLOTRDRAFT_114269.
  Phytic acid => 5-PP-InsP5. ATP + Phytic acid <=> ADP + 5-PP-InsP5 (R09087, EC 2.7.4.21). Catalysed by inositol-hexakisphosphate 5-kinase: GLOTRDRAFT_114269.
  5-PP-InsP5 => 1D-myo-Inositol 1,5-bis(diphosphate) 2,3,4,6-tetrakisphosphate. ATP + 5-PP-InsP5 <=> ADP + 1D-myo-Inositol 1,5-bis(diphosphate) 2,3,4,6-tetrakisphosphate (R08964, EC 2.7.4.24). Catalysed by inositol-hexakisphosphate/diphosphoinositol-pentakisphosphate 1-kinase: GLOTRDRAFT_136149.
  D-Glucose 6-phosphate <=> 1D-myo-Inositol 3-phosphate (R07324, EC 5.5.1.4). Catalysed by myo-inositol-1-phosphate synthase: GLOTRDRAFT_111171.
